Lipid metabolism > lipid droplet-associated activities > associated factor (LDAP)
Sequoiadendron giganteum, MapMan bin assignment (PLAZA 5.0)

Identifier: 5.9.5
Parent bin: Lipid metabolism > lipid droplet-associated activities

Genes assigned to this bin (1):
- SEGI_26185
